Coenzyme F0 biosynthesis in Actinomadura spongiicola

Class: Cofactor biosynthesis. Proteins placed by automatic annotation (unreviewed entries).

Member: 5-amino-6-(D-ribitylamino)uracil--L-tyrosine 4-hydroxyphenyl transferase (EC 2.5.1.147); 7,8-didemethyl-8-hydroxy-5-deazariboflavin synthase (EC 4.3.1.32). Genes: D0T12_07465 (A0A372GLZ6)
  5-amino-6-(D-ribitylamino)uracil + L-tyrosine + S-adenosyl-L-methionine = 5-amino-5-(4-hydroxybenzyl)-6-(D-ribitylimino)-5,6-dihydrouracil + 2-iminoacetate + 5'-deoxyadenosine + L-methionine + H(+) [RHEA:55200]
  5-amino-5-(4-hydroxybenzyl)-6-(D-ribitylimino)-5,6-dihydrouracil + S-adenosyl-L-methionine = 7,8-didemethyl-8-hydroxy-5-deazariboflavin + 5'-deoxyadenosine + L-methionine + NH4(+) + H(+) [RHEA:55204]
